One subsystem of 41447 (GEMsforTrophicLevels), a genome-scale metabolic model of Seriola dumerili: 8 reactions and 3 genes.

reaction | equation | compartment | EC | gene rule | PMID
HMR_8664 | (3S)-citramalyl-CoA ⇌ H2O + itaconyl-CoA | mitochondria | 4.2.1.56 | - | -
HMR_8662 | CoA + GTP + itaconate ⇌ GDP + itaconyl-CoA + Pi | mitochondria | 6.2.1.5 | (suclg1 and suclg2) or (suclg1 and sucla2) | -
HMR_8663 | ADP + itaconyl-CoA + Pi ⇌ ATP + CoA + itaconate | mitochondria | 6.2.1.5 | (suclg1 and suclg2) or (suclg1 and sucla2) | -
HMR_8665 | (3S)-citramalyl-CoA ⇌ H2O + mesaconyl-CoA | mitochondria | 4.2.1.56 | - | -
HMR_8667 | ADP + mesaconyl-CoA + Pi ⇌ ATP + CoA + mesaconate | mitochondria | 6.2.1.5 | (suclg1 and suclg2) or (suclg1 and sucla2) | -
HMR_8668 | CoA + GTP + mesaconate ⇌ GDP + mesaconyl-CoA + Pi | mitochondria | 6.2.1.5 | (suclg1 and suclg2) or (suclg1 and sucla2) | -
HMR_8669 | H2O + mesaconyl-CoA → acetyl-CoA + pyruvate | mitochondria | - | - | -
HMR_8666 | (3S)-citramalyl-CoA → acetyl-CoA + pyruvate | mitochondria | 4.1.3.25 | - | -

Genes: suclg1, suclg2, sucla2

Subsystem: C5-branched dibasic acid metabolism